A KEGG organism pathway
Organism: Pseudomonas yamanorum (Prokaryotes > Bacteria > other Gammaproteobacteria > Pseudomonas)
Genes are placed on KEGG's reference pathway by orthology. The organism may not use every step.

Reaction sequence 1 (genes listed for only part of it)
1. D-Glyceraldehyde 3-phosphate + Pyruvate <=> 1-Deoxy-D-xylulose 5-phosphate. Pyruvate + D-Glyceraldehyde 3-phosphate <=> 1-Deoxy-D-xylulose 5-phosphate + CO2 (R05636, EC 2.2.1.7). Catalysed by 1-deoxy-D-xylulose-5-phosphate synthase: AK972_0469.
2. 1-Deoxy-D-xylulose 5-phosphate => 2-C-Methyl-D-erythritol 4-phosphate. 2-C-Methyl-D-erythritol 4-phosphate + NADP+ <=> 1-Deoxy-D-xylulose 5-phosphate + NADPH + H+ (R05688, EC 1.1.1.267). Catalysed by 1-deoxy-D-xylulose-5-phosphate reductoisomerase: AK972_4716.
3. 2-C-Methyl-D-erythritol 4-phosphate => 4-(Cytidine 5'-diphospho)-2-C-methyl-D-erythritol. 2-C-Methyl-D-erythritol 4-phosphate + CTP <=> 4-(Cytidine 5'-diphospho)-2-C-methyl-D-erythritol + Diphosphate (R05633, EC 2.7.7.60). Catalysed by 2-C-methyl-D-erythritol 4-phosphate cytidylyltransferase: AK972_4699.
4. 4-(Cytidine 5'-diphospho)-2-C-methyl-D-erythritol => 2-Phospho-4-(cytidine 5'-diphospho)-2-C-methyl-D-erythritol. 4-(Cytidine 5'-diphospho)-2-C-methyl-D-erythritol + ATP <=> 2-Phospho-4-(cytidine 5'-diphospho)-2-C-methyl-D-erythritol + ADP (R05634, EC 2.7.1.148). Catalysed by 4-diphosphocytidyl-2-C-methyl-D-erythritol kinase: AK972_5036.
5. 2-Phospho-4-(cytidine 5'-diphospho)-2-C-methyl-D-erythritol => 2-C-Methyl-D-erythritol 2,4-cyclodiphosphate. 2-Phospho-4-(cytidine 5'-diphospho)-2-C-methyl-D-erythritol <=> 2-C-Methyl-D-erythritol 2,4-cyclodiphosphate + CMP (R05637, EC 4.6.1.12). Catalysed by 2-C-methyl-D-erythritol 2,4-cyclodiphosphate synthase: AK972_4694.
6. 2-C-Methyl-D-erythritol 2,4-cyclodiphosphate => 1-Hydroxy-2-methyl-2-butenyl 4-diphosphate. 2-C-Methyl-D-erythritol 2,4-cyclodiphosphate + 2 Reduced ferredoxin <=> 1-Hydroxy-2-methyl-2-butenyl 4-diphosphate + H2O + 2 Oxidized ferredoxin (R08689, EC 1.17.7.1). Catalysed by (E)-4-hydroxy-3-methylbut-2-enyl-diphosphate synthase: AK972_4849. Alternatively: 1-Hydroxy-2-methyl-2-butenyl 4-diphosphate + H2O + Oxidized flavodoxin <=> 2-C-Methyl-D-erythritol 2,4-cyclodiphosphate + Reduced flavodoxin (R10859, EC 1.17.7.3). Catalysed by (E)-4-hydroxy-3-methylbut-2-enyl-diphosphate synthase: AK972_4849.
7. 1-Hydroxy-2-methyl-2-butenyl 4-diphosphate => Isopentenyl diphosphate. 1-Hydroxy-2-methyl-2-butenyl 4-diphosphate + 2 Reduced ferredoxin + 2 H+ <=> Isopentenyl diphosphate + 2 Oxidized ferredoxin + H2O (R05884, EC 1.17.7.4). Catalysed by 4-hydroxy-3-methylbut-2-en-1-yl diphosphate reductase: AK972_0621.
8. Isopentenyl diphosphate <=> Dimethylallyl diphosphate. Reaction R01123. No gene is listed for this step.

Reaction sequence 2
1. Dimethylallyl diphosphate + Isopentenyl diphosphate => Geranyl diphosphate. Dimethylallyl diphosphate + Isopentenyl diphosphate <=> Diphosphate + Geranyl diphosphate (R01658, EC 2.5.1.1). Catalysed by geranylgeranyl diphosphate synthase, type II: AK972_0470.
2. Geranyl diphosphate + Isopentenyl diphosphate => trans,trans-Farnesyl diphosphate. Geranyl diphosphate + Isopentenyl diphosphate <=> Diphosphate + trans,trans-Farnesyl diphosphate (R02003, EC 2.5.1.10). Catalysed by geranylgeranyl diphosphate synthase, type II: AK972_0470.
3. trans,trans-Farnesyl diphosphate + Isopentenyl diphosphate => Geranylgeranyl diphosphate. trans,trans-Farnesyl diphosphate + Isopentenyl diphosphate <=> Diphosphate + Geranylgeranyl diphosphate (R02061, EC 2.5.1.29). Catalysed by geranylgeranyl diphosphate synthase, type II: AK972_0470.

Further reactions
- Acetyl-CoA <=> Acetoacetyl-CoA. 2 Acetyl-CoA <=> CoA + Acetoacetyl-CoA (R00238, EC 2.3.1.16, 2.3.1.9). Catalysed by acetyl-CoA C-acetyltransferase: AK972_1416, AK972_2203, AK972_2356, AK972_2817, AK972_3527, AK972_5254, AK972_1436.
- trans-Anhydromevalonate 5-phosphate => Isopentenyl phosphate. trans-Anhydromevalonate 5-phosphate <=> Isopentenyl phosphate + CO2 (R12895, EC 4.1.1.126). Catalysed by flavin prenyltransferase: AK972_0489.
- 1-Hydroxy-2-methyl-2-butenyl 4-diphosphate => Dimethylallyl diphosphate. Dimethylallyl diphosphate + 2 Oxidized ferredoxin + H2O <=> 1-Hydroxy-2-methyl-2-butenyl 4-diphosphate + 2 Reduced ferredoxin + 2 H+ (R08210, EC 1.17.7.4). Catalysed by 4-hydroxy-3-methylbut-2-en-1-yl diphosphate reductase: AK972_0621.
- trans,trans-Farnesyl diphosphate => di-trans,poly-cis-Undecaprenyl diphosphate. trans,trans-Farnesyl diphosphate + 8 Isopentenyl diphosphate <=> di-trans,poly-cis-Undecaprenyl diphosphate + 8 Diphosphate (R06447, EC 2.5.1.31). Catalysed by undecaprenyl diphosphate synthase: AK972_4718.
- trans,trans-Farnesyl diphosphate => all-trans-Octaprenyl diphosphate. trans,trans-Farnesyl diphosphate + 5 Isopentenyl diphosphate <=> all-trans-Octaprenyl diphosphate + 5 Diphosphate (R09248, EC 2.5.1.90). Catalysed by octaprenyl-diphosphate synthase: AK972_0609.

Compounds on the reference map, across all species
Pyruvate; Acetyl-CoA; D-Glyceraldehyde 3-phosphate; Isopentenyl diphosphate; Dimethylallyl diphosphate; Acetoacetyl-CoA; Geranyl diphosphate; Geranylgeranyl diphosphate; (S)-3-Hydroxy-3-methylglutaryl-CoA; (R)-Mevalonate; trans,trans-Farnesyl diphosphate; (R)-5-Phosphomevalonate; (2E,6E)-Farnesol; (R)-5-Diphosphomevalonate; all-trans-Hexaprenyl diphosphate; cis-1,4-Polyisoprene; 2-trans,6-trans-Farnesal; all-trans-Nonaprenyl diphosphate; all-trans-Octaprenyl diphosphate; all-trans-Heptaprenyl diphosphate; Protein C-terminal S-farnesyl-L-cysteine; di-trans,poly-cis-Undecaprenyl diphosphate; Protein C-terminal S-farnesyl-L-cysteine methyl ester; Phytyl diphosphate; ditrans,polycis-Polyprenyl diphosphate; Polyprenol; 2-C-Methyl-D-erythritol 4-phosphate; 4-(Cytidine 5'-diphospho)-2-C-methyl-D-erythritol; 2-Phospho-4-(cytidine 5'-diphospho)-2-C-methyl-D-erythritol; 1-Deoxy-D-xylulose 5-phosphate; 2-C-Methyl-D-erythritol 2,4-cyclodiphosphate; 1-Hydroxy-2-methyl-2-butenyl 4-diphosphate; Isoprene; 2-cis,6-trans-Farnesyl diphosphate; all-trans-Decaprenyl diphosphate; trans,octacis-Decaprenyl diphosphate; Farnesylcysteine; 2-cis,6-cis-Farnesyl diphosphate; tritrans,heptacis-Undecaprenyl diphosphate; trans,polycis-Polyprenyl diphosphate; S-Farnesyl protein; trans,trans-Farnesyl phosphate; Isopentenyl phosphate; (R)-Mevalonate 3-phosphate; (R)-Mevalonate 3,5-bisphosphate; trans-Anhydromevalonate 5-phosphate

The pathway described above: Terpenoid backbone biosynthesis - Pseudomonas yamanorum
KEGG pathway pym00900
Class: Metabolism > Metabolism of terpenoids and polyketides

Terpenoids, also known as isoprenoids, are a large class of natural products consisting of isoprene (C5) units. There are two biosynthetic pathways, the mevalonate pathway and the non-mevalonate pathway or the MEP/DOXP pathway, for the terpenoid building blocks: isopentenyl diphosphate (IPP) and dimethylallyl diphosphate (DMAPP). The action of prenyltransferases then generates higher-order building blocks: geranyl diphosphate (GPP), farsenyl diphosphate (FPP), and geranylgeranyl diphosphate (GGPP), which are the precursors of monoterpenoids (C10), sesquiterpenoids (C15), and diterpenoids (C20), respectively. Condensation of these building blocks gives rise to the precursors of sterols (C30) and carotenoids (C40). The MEP/DOXP pathway is absent in higher animals and fungi, but in green plants the MEP/DOXP and mevalonate pathways co-exist in separate cellular compartments. The MEP/DOXP pathway, operating in the plastids, is responsible for the formation of essential oil monoterpenes and linalyl acetate, some sesquiterpenes, diterpenes, and carotenoids and phytol. The mevalonate pathway, operating in the cytosol, gives rise to triterpenes, sterols, and most sesquiterpenes.

Related pathways
- Glycolysis / Gluconeogenesis; Ubiquinone and other terpenoid-quinone biosynthesis; Cysteine and methionine metabolism
